A KEGG organism pathway
Organism: Bordetella trematum (Prokaryotes > Bacteria > Betaproteobacteria > Bordetella)
Genes are placed on KEGG's reference pathway by orthology. The organism may not use every step.
Only part of this genome's gene assignments is listed here.

## Reaction sequence 1
1) D-Fructose 6-phosphate => D-Glucosamine 6-phosphate. L-Glutamine + D-Fructose 6-phosphate <=> L-Glutamate + D-Glucosamine 6-phosphate (R00768, EC 2.6.1.16). Catalysed by glutamine---fructose-6-phosphate transaminase (isomerizing): glmS (SAMEA390648701024).
2) D-Glucosamine 6-phosphate <=> alpha-D-Glucosamine 1-phosphate. alpha-D-Glucosamine 1-phosphate <=> D-Glucosamine 6-phosphate (R02060, EC 5.4.2.10). Catalysed by phosphoglucosamine mutase: glmM (SAMEA390648702264).
3) alpha-D-Glucosamine 1-phosphate => N-Acetyl-alpha-D-glucosamine 1-phosphate. Acetyl-CoA + alpha-D-Glucosamine 1-phosphate <=> CoA + N-Acetyl-alpha-D-glucosamine 1-phosphate (R05332, EC 2.3.1.157). Catalysed by bifunctional UDP-N-acetylglucosamine pyrophosphorylase / glucosamine-1-phosphate N-acetyltransferase: glmU (SAMEA390648701029).
4) N-Acetyl-alpha-D-glucosamine 1-phosphate => UDP-N-acetyl-alpha-D-glucosamine. UTP + N-Acetyl-alpha-D-glucosamine 1-phosphate <=> Diphosphate + UDP-N-acetyl-alpha-D-glucosamine (R00416, EC 2.7.7.23). Catalysed by bifunctional UDP-N-acetylglucosamine pyrophosphorylase / glucosamine-1-phosphate N-acetyltransferase: glmU.
5) UDP-N-acetyl-alpha-D-glucosamine => UDP-N-acetyl-3-(1-carboxyvinyl)-D-glucosamine. Phosphoenolpyruvate + UDP-N-acetyl-alpha-D-glucosamine <=> UDP-N-acetyl-3-(1-carboxyvinyl)-D-glucosamine + Orthophosphate (R00660, EC 2.5.1.7). Catalysed by UDP-N-acetylglucosamine 1-carboxyvinyltransferase: murA (SAMEA390648701072).
6) UDP-N-acetyl-3-(1-carboxyvinyl)-D-glucosamine => UDP-N-acetylmuramate. UDP-N-acetylmuramate + NAD+ <=> UDP-N-acetyl-3-(1-carboxyvinyl)-D-glucosamine + NADH + H+ (R03191, EC 1.3.1.98). Catalysed by UDP-N-acetylmuramate dehydrogenase: murB (SAMEA390648700258). Alternatively: UDP-N-acetylmuramate + NADP+ <=> UDP-N-acetyl-3-(1-carboxyvinyl)-D-glucosamine + NADPH + H+ (R03192, EC 1.3.1.98). Catalysed by UDP-N-acetylmuramate dehydrogenase: murB.

## Reaction sequence 2
1) 1,6-Anhydro-N-acetyl-beta-muramate => N-Acetylmuramic acid 6-phosphate. ATP + 1,6-Anhydro-N-acetyl-beta-muramate + H2O <=> ADP + N-Acetylmuramic acid 6-phosphate (R12755, EC 2.7.1.170). Catalysed by anhydro-N-acetylmuramic acid kinase: anmK (SAMEA390648700697).
2) N-Acetylmuramic acid 6-phosphate => N-Acetylmuramate. N-Acetylmuramic acid 6-phosphate + H2O <=> N-Acetylmuramate + Orthophosphate (R11785, EC 3.1.3.105). Catalysed by N-acetyl-D-muramate 6-phosphate phosphatase: gph_2 (SAMEA390648703855).
3) N-Acetylmuramate => N-Acetylmuramic acid alpha-1-phosphate. N-Acetylmuramate + ATP <=> N-Acetylmuramic acid alpha-1-phosphate + ADP (R11024, EC 2.7.1.221). Catalysed by N-acetylmuramate 1-kinase: SAMEA390648700476.
4) N-Acetylmuramic acid alpha-1-phosphate => UDP-N-acetylmuramate. N-Acetylmuramic acid alpha-1-phosphate + UTP <=> UDP-N-acetylmuramate + Diphosphate (R11025, EC 2.7.7.99). Catalysed by N-acetyl-alpha-D-muramate 1-phosphate uridylyltransferase: rmlA (SAMEA390648700477).

## Reaction sequence 3
1) D-Fructose 6-phosphate <=> D-Mannose 6-phosphate. D-Mannose 6-phosphate <=> D-Fructose 6-phosphate (R00772, EC 5.3.1.8). Catalysed by mannose-1-phosphate guanylyltransferase / mannose-6-phosphate isomerase: algA (SAMEA390648702451).
2) D-Mannose 6-phosphate <=> D-Mannose 1-phosphate (R01818, EC 5.4.2.8). Catalysed by phosphomannomutase / phosphoglucomutase: pgm (SAMEA390648701810).
3) D-Mannose 1-phosphate <=> GDP-mannose. GTP + D-Mannose 1-phosphate <=> Diphosphate + GDP-mannose (R00885, EC 2.7.7.13). Catalysed by mannose-1-phosphate guanylyltransferase / mannose-6-phosphate isomerase: algA.

## Reaction sequence 4 (genes listed for only part of it)
1) alpha-D-Glucose => alpha-D-Glucose 6-phosphate. Reaction R01786 or R02189.
2) alpha-D-Glucose 6-phosphate <=> D-Glucose 1-phosphate. D-Glucose 1-phosphate <=> alpha-D-Glucose 6-phosphate (R00959, EC 5.4.2.2). Catalysed by phosphomannomutase / phosphoglucomutase: pgm.
3) D-Glucose 1-phosphate <=> UDP-glucose. UTP + D-Glucose 1-phosphate <=> Diphosphate + UDP-glucose (R00289, EC 2.7.7.9). Catalysed by UTP--glucose-1-phosphate uridylyltransferase: gtaB (SAMEA390648700353).

## Further reactions
UDP-glucose => UDP-glucuronate. UDP-glucose + H2O + 2 NAD+ <=> UDP-glucuronate + 2 NADH + 2 H+ (R00286, EC 1.1.1.22). Catalysed by UDPglucose 6-dehydrogenase: rkpK (SAMEA390648701027).
UDP-N-acetyl-alpha-D-glucosamine <=> UDP-N-acetyl-D-galactosamine (R00418, EC 5.1.3.7). Catalysed by UDP-N-acetylglucosamine/UDP-N-acetyl-alpha-D-glucosaminouronate 4-epimerase: wbpP (SAMEA390648701802).
N-Acetyl-D-glucosamine => N-Acetyl-alpha-D-glucosamine 1-phosphate. N-Acetyl-D-glucosamine + ATP <=> N-Acetyl-alpha-D-glucosamine 1-phosphate + ADP (R08968, EC 2.7.1.162, 2.7.1.-). Catalysed by N-acetylmuramate 1-kinase: SAMEA390648700476.
Chitobiose => N-Acetyl-D-glucosamine. Chitobiose + H2O <=> 2 N-Acetyl-D-glucosamine (R00022, EC 3.2.1.52). Catalysed by beta-N-acetylhexosaminidase: nagZ (SAMEA390648704154).
alpha-D-Glucose 6-phosphate <=> beta-D-Fructose 6-phosphate (R02740, EC 5.3.1.9). Catalysed by glucose-6-phosphate isomerase: pgi (SAMEA390648701809).
alpha-D-Glucose 6-phosphate <=> D-Fructose 6-phosphate (R13199, EC 5.3.1.9). Catalysed by glucose-6-phosphate isomerase: pgi.
D-Glucose 1-phosphate => dTDP-glucose. dTTP + D-Glucose 1-phosphate <=> Diphosphate + dTDP-glucose (R02328, EC 2.7.7.24). Catalysed by glucose-1-phosphate thymidylyltransferase: rfbA (SAMEA390648701364).
D-Mannose => D-Mannose 6-phosphate. Protein N(pi)-phospho-L-histidine + D-Mannose <=> Protein histidine + D-Mannose 6-phosphate (R02630, EC 2.7.1.191). Catalysed by mannose PTS system EIIA component: manX (SAMEA390648702734).

Name of this pathway: Amino sugar and nucleotide sugar metabolism - Bordetella trematum
KEGG pathway btrm00520
Class: Metabolism > Glycan biosynthesis and metabolism

## Modules complete in this genome
UDP-GlcNAc biosynthesis, prokaryotes, Fru-6P => UDP-GlcNAc (M00909)
UDP-MurNAc biosynthesis, Fru-6P => UDP-MurNAc (M00995)
UDP-MurNAc biosynthesis, anhMurNAc => UDP-MurNAc (M00996)
GDP-Man biosynthesis, Fru-6P => GDP-Man (M01000)
